One subsystem of EMBL GEMs Palleronia marisminoris CECT 7066, a genome-scale metabolic model of Palleronia marisminoris CECT 7066: 11 reactions and 9 genes.
The model file names no subsystems; reactions are grouped by the subsystem or pathway that their identifiers have in BiGG, VMH, KEGG or MetaCyc, so a group may be only a fragment of its pathway.

1. 3-deoxy -D-manno-octulosonic -acid 8-phosphate synthase, EC 2.5.1.55
   D-Arabinose 5-phosphate + H2O + Phosphoenolpyruvate => 3-Deoxy-D-manno-octulosonate 8-phosphate + Phosphate  (cytosol)
   Genes: WP_085855350.1

2. 3-deoxy-manno-octulosonate-8-phosphatase, EC 3.1.3.45
   H2O + 3-Deoxy-D-manno-octulosonate 8-phosphate => 3-Deoxy-D-manno-2-octulosonate + Phosphate  (cytosol)

3. 3-deoxy-manno-octulosonate cytidylyltransferase, EC 2.7.7.38
   CTP + 3-Deoxy-D-manno-2-octulosonate => CMP-3-deoxy-D-manno-octulosonate + Diphosphate  (cytosol)
   Genes: WP_085855351.1

4. 3-deoxy-D-manno-octulosonic acid transferase, EC 2.4.99.12
   CMP-3-deoxy-D-manno-octulosonate + 2,3,2'3'-Tetrakis(beta-hydroxymyristoyl)-D-glucosaminyl-1,6-beta-D-glucosamine 1,4'-bisphosphate => CMP + H+ + KDO-lipid IV(A)  (cytosol)
   Genes: WP_085854979.1

5. 3-deoxy-D-manno-octulosonic acid transferase, EC 2.4.99.13
   CMP-3-deoxy-D-manno-octulosonate + KDO-lipid IV(A) => CMP + H+ + KDO(2)-lipid IV(A)  (cytosol)
   Genes: WP_085854979.1

6. UDP-N-acetylglucosamine acyltransferase, EC 2.3.1.129
   (R)-3-Hydroxytetradecanoyl-[acyl-carrier protein] + UDP-N-acetyl-D-glucosamine <=> Acyl carrier protein + UDP-3-O-(3-hydroxytetradecanoyl)-N-acetylglucosamine  (cytosol)
   Genes: WP_085852176.1 or (WP_085852176.1 and WP_085852477.1)

7. UDP-3-O-acetylglucosamine deacetylase, EC 3.5.1.108
   H2O + UDP-3-O-(3-hydroxytetradecanoyl)-N-acetylglucosamine => Acetate + UDP-3-O-(3-hydroxytetradecanoyl)-D-glucosamine  (cytosol)
   Genes: WP_085852834.1

8. UDP-3-O-(3-hydroxymyristoyl)glucosamine acyltransferase, EC 2.3.1.191
   (R)-3-Hydroxytetradecanoyl-[acyl-carrier protein] + UDP-3-O-(3-hydroxytetradecanoyl)-D-glucosamine => Acyl carrier protein + H+ + UDP-2,3-bis(3-hydroxytetradecanoyl)glucosamine  (cytosol)
   Genes: WP_085852561.1

9. Lipid A disaccaride synthase, EC 2.4.1.182
   2,3-Bis(3-hydroxytetradecanoyl)-beta-D-glucosaminyl 1-phosphate + UDP-2,3-bis(3-hydroxytetradecanoyl)glucosamine => H+ + Lipid A Disaccharide + UDP  (cytosol)
   Genes: WP_085852178.1

10. Tetraacyldisaccharide 4'kinase, EC 2.7.1.130
   ATP + Lipid A Disaccharide => ADP + H+ + 2,3,2'3'-Tetrakis(beta-hydroxymyristoyl)-D-glucosaminyl-1,6-beta-D-glucosamine 1,4'-bisphosphate  (cytosol)
   Genes: WP_085853754.1

11. UDP-sugar hydrolase, EC 3.6.1.54
   H2O + UDP-2,3-bis(3-hydroxytetradecanoyl)glucosamine => 2 H+ + 2,3-Bis(3-hydroxytetradecanoyl)-beta-D-glucosaminyl 1-phosphate + UMP  (cytosol)

Genes: WP_085855351.1, WP_085855350.1, WP_085852178.1, WP_085854979.1, WP_085853754.1, WP_085852561.1, WP_085852176.1, WP_085852477.1, WP_085852834.1

Subsystem: Lipopolysaccharide Biosynthesis / Recycling